RNA biosynthesis > transcriptional regulation > transcription factor (VOZ)
Lolium perenne, MapMan bin assignment (PLAZA 5.0)

Identifier: 15.5.34
Parent bin: RNA biosynthesis > transcriptional regulation

Genes assigned to this bin (2):
- V3.Lp_chr1_0G17558
- V3.Lp_chr3_0G17062
